Carbohydrate-active enzymes of one genome, by CAZy family (locus or protein name [GenBank protein]).
Glycoside Hydrolases (GH) in 11 proteins; GlycosylTransferases (GT) in 33 proteins; Carbohydrate Esterases (CE) in 2 proteins; Carbohydrate-Binding Modules (CBM) in 3 proteins

GH3
  K3171_05295 [XXF32820.1]
GH16
  K3171_07215 [XXF31218.1]
GH17
  K3171_07240 (fragment) [XXF31222.1]
GH25
  K3171_02000 [XXF32797.1]
GH30
  K3171_07230 [XXF31220.1]
GH73
  K3171_03790 [XXF32498.1]
GH73+CBM50+CBM50
  K3171_06795 [XXF31143.1]
GH97
  K3171_08000 [XXF31363.1]
GH149
  K3171_07220 [XXF31219.1]
GH171
  K3171_06000 [XXF32826.1]
GHnc
  K3171_00930 [XXF31976.1]
GT2
  K3171_01355 [XXF32057.1]
  K3171_08850 [XXF31522.1]
  K3171_05240 [XXF32770.1]
  K3171_08510 [XXF31457.1]
  K3171_02690 [XXF32303.1]
  K3171_09775 [XXF31695.1]
  K3171_08820 [XXF31516.1]
  K3171_09585 [XXF31660.1]
  K3171_04085 [XXF32554.1]
  K3171_05230 [XXF32768.1]
  K3171_03885 [XXF32516.1]
  K3171_05195 (fragment) [XXF32819.1]
  K3171_04115 [XXF32560.1]
GT4
  K3171_02940 [XXF32348.1]
  K3171_05300 (BshA) [XXF30878.1]
  K3171_02265 [XXF32223.1]
  K3171_02275 [XXF32225.1]
  K3171_08520 [XXF31459.1]
  K3171_08275 [XXF31413.1]
  K3171_03855 (fragment) [XXF32510.1]
GT5
  K3171_06405 (fragment) [XXF31070.1]
GT19
  K3171_01600 (LpxB) [XXF32102.1]
GT28
  K3171_03170 (MurG) [XXF32390.1]
GT30
  K3171_04810 [XXF32689.1]
GT32
  K3171_05215 [XXF32765.1]
GT51
  K3171_03935 [XXF32525.1]
  K3171_08025 (MtgA) [XXF31368.1]
GT119
  K3171_03175 [XXF32391.1]
  K3171_04785 (RodA) [XXF32684.1]
GT122
  K3171_04090 [XXF32555.1]
GTnc
  K3171_07035 [XXF31185.1]
  K3171_03880 [XXF32515.1]
  K3171_01720 (PseG) [XXF32124.1]
CE11
  K3171_01005 [XXF31990.1]
CE14
  K3171_02645 (Bshb1) [XXF32294.1]
CBM4
  K3171_07250 [XXF31224.1]
CBM50+CBM50+CBM50
  K3171_04555 [XXF32638.1]

The entry described above is Riemerella anatipestifer RCAD0997.